Organism: Pisciglobus halotolerans. Proteins placed by automatic annotation (unreviewed entries).

Sub-pathway: protein N(6)-(lipoyl)lysine from lipoate
Step 1 of 2: lipoate--protein ligase (EC 6.3.1.20). Genes: SAMN04489868_11516 (A0A1I3C8T1)
  L-lysyl-[lipoyl-carrier protein] + (R)-lipoate + ATP = N(6)-[(R)-lipoyl]-L-lysyl-[lipoyl-carrier protein] + AMP + diphosphate + H(+) [RHEA:49288]

Pathway: protein lipoylation via exogenous pathway (protein modification) in Pisciglobus halotolerans.
